EMBL GEMs Planococcus rifietoensis M8: Transport, Outer Membrane
Organism: Planococcus rifietoensis M8
13 reactions and 1 gene.
The model file names no subsystems; reactions are grouped by the subsystem or pathway that their identifiers have in BiGG, VMH, KEGG or MetaCyc, so a group may be only a fragment of its pathway.

1. Ketogluconate transport via diffusion  extracellular to periplasm (2DHGLCNtex)
   2-Dehydro-D-gluconate [extracellular space] <-> 2-Dehydro-D-gluconate [periplasm]

2. 3-methylbutanoic acid transport via diffusion (extracellular to periplasm) (3MBtex)
   3-Methylbutanoic acid [extracellular space] <-> 3-Methylbutanoic acid [periplasm]
   Genes: WP_083509253.1

3. 4-hydroxybenzaldehyde transport via diffusion (extracellular to periplasm) (4HBALDtex)
   4-Hydroxybenzaldehyde [extracellular space] <-> 4-Hydroxybenzaldehyde [periplasm]
   Genes: WP_083509253.1

4. 4-Hydroxybenzoate transport (extracellular) (4HBZtex)
   4-Hydroxybenzoate [extracellular space] <-> 4-Hydroxybenzoate [periplasm]
   Genes: WP_083509253.1

5. Butanol transport via diffusion (extracellular to periplasm) (BTOHtex)
   Butanol [extracellular space] <-> Butanol [periplasm]
   Genes: WP_083509253.1

6. Benzaldehyde transport via diffusion (Extra-organism to periplasm) (BZALtex)
   Benzaldehyde [periplasm] <-> Benzaldehyde [extracellular space]
   Genes: WP_083509253.1

7. Benzoate transport via diffusion (extracellular to periplasm) (BZtex)
   Benzoate [extracellular space] <-> Benzoate [periplasm]
   Genes: WP_083509253.1

8. Fe-enterobactin transport via ton system (extracellular) (FEENTERtonex)
   Fe-enterobactin [extracellular space] + H+ [periplasm] -> H+ [cytosol] + Fe-enterobactin [periplasm]

9. Guanine transport via diffusion (extracellular to periplasm) (GUAtex)
   Guanine [extracellular space] <-> Guanine [periplasm]
   Genes: WP_083509253.1

10. 4-hydroxyphenylacetate transport via diffusion (extracellular to periplasm) (HPAtex)
   4-Hydroxyphenylacetate [extracellular space] <-> 4-Hydroxyphenylacetate [periplasm]

11. Oxalate:Formate antiporter (extracellular to periplasm) (OXFOtex)
   Oxalate [extracellular space] <-> Oxalate [periplasm]
   Genes: WP_083509253.1

12. Protoheme transport irreversible out via diffusion (periplasm to extracellular) (PHEMEtiex)
   Protoheme [periplasm] -> Protoheme [extracellular space]

13. Tetradecenoate transport via facilitated irreversible diffusion (extracellular to periplasm) (TTDCEAtexi)
   Tetradecenoate (n-C14:1) [extracellular space] -> Tetradecenoate (n-C14:1) [periplasm]